One subsystem of Gut microbiome atlas model msp_1436, a genome-scale metabolic model of unclassified Collinsella (metagenomic species pangenome msp_1436): 17 reactions.
The model file names no subsystems; reactions are grouped by the subsystem or pathway that their identifiers have in BiGG, VMH, KEGG or MetaCyc, so a group may be only a fragment of its pathway.

1. ATP:oxaloacetate carboxy-lyase (transphosphorylating), EC 4.1.1.49
   ATP + Oxaloacetate + H+ → ADP + CO2 + Phosphoenolpyruvate  (cytosol)

2. ATP:pyruvate O2-phosphotransferase, EC 2.7.1.40
   ADP + Phosphoenolpyruvate → ATP + Pyruvate  (cytosol)

3. pyruvate:thiamin diphosphate acetaldehydetransferase, EC 1.2.4.1, 2.2.1.6, 4.1.1.1
   Pyruvate + TPP + H+ → CO2 + 2-Hydroxyethyl-ThPP  (cytosol)

4. (S)-Lactate:NAD+ oxidoreductase, EC 1.1.1.27
   NADH + Pyruvate + H+ → NAD + L-Lactate  (cytosol)

5. pyruvate:ferredoxin 2-oxidoreductase (CoA-acetylating), EC 1.2.7.1
   CoA + Pyruvate + 2 Oxidizedferredoxin → CO2 + Acetyl-CoA + 2 H+ + 2 Reducedferredoxin  (cytosol)

6. 2-Phospho-D-glycerate hydro-lyase, EC 4.2.1.11
   2-Phospho-D-glycerate ⇌ H2O + Phosphoenolpyruvate  (cytosol)

7. Ethanol:NAD+ oxidoreductase, EC 1.1.1.1, 1.1.1.71
   NAD + Ethanol ⇌ NADH + H+ + Acetaldehyde  (cytosol)

8. alpha-D-Glucose 1-phosphate 1,6-phosphomutase, EC 5.4.2.2, 5.4.2.5
   Glucose-1-phosphate ⇌ D-glucose-6-phosphate  (cytosol)

9. alpha-D-Glucose 6-phosphate ketol-isomerase, EC 5.1.3.15, 5.3.1.9
   D-glucose-6-phosphate ⇌ beta-D-Glucose 6-phosphate  (cytosol)

10. beta-D-Glucose 6-phosphate ketol-isomerase, EC 5.3.1.9
   beta-D-Glucose 6-phosphate ⇌ D-fructose-6-phosphate  (cytosol)

11. ATP:3-phospho-D-glycerate 1-phosphotransferase, EC 2.7.2.3
   ADP + 1,3-Bisphospho-D-glycerate → ATP + H+ + 3-Phosphoglycerate  (cytosol)

12. 2-Phospho-D-glycerate 2,3-phosphomutase, EC 5.4.2.1, 5.4.2.4
   2-Phospho-D-glycerate ⇌ 3-Phosphoglycerate  (cytosol)

13. alpha-D-Glucose 1-epimerase, EC 5.1.3.3
   D-Glucose ⇌ beta-D-Glucose  (cytosol)

14. ATP:D-glucose 6-phosphotransferase, EC 2.7.1.1, 2.7.1.2
   ATP + beta-D-Glucose → ADP + beta-D-Glucose 6-phosphate  (cytosol)

15. Arbutin 6-phosphate glucohydrolase, EC 3.2.1.86
   H2O + Arbutin-6P → Quinol + beta-D-Glucose 6-phosphate  (cytosol)

16. Salicin 6-phosphate glucohydrolase, EC 3.2.1.86
   H2O + Salicin-6P → beta-D-Glucose 6-phosphate + Saligenin  (cytosol)

17. Protein-N(pai)-phosphohistidine:sugar N(pai)-phosphotransferase, EC 2.7.1.69
   D-Glucose + H+ + Protein N-pros-phosphohistidine → D-glucose-6-phosphate + Protein histidine  (cytosol)

Subsystem: Glycolysis / Gluconeogenesis